A KEGG organism pathway
Organism: Microbacter sp. GSS18 (Prokaryotes > Bacteria > Bacteroidota > Microbacter)
Projected from a reference pathway through KEGG orthologs, so not all of it need apply to this organism.

## Reactions
- Propanoyl-CoA <=> Propenoyl-CoA. Propanoyl-CoA + Oxygen <=> Propenoyl-CoA + Hydrogen peroxide (R12356, EC 1.3.3.6). Catalysed by acyl-CoA oxidase: P0L94_15150.
- Propenoyl-CoA <=> 3-Hydroxypropionyl-CoA. 3-Hydroxypropionyl-CoA <=> Propenoyl-CoA + H2O (R03045, EC 4.2.1.17). Catalysed by enoyl-CoA hydratase: P0L94_12075; 3-hydroxyacyl-CoA dehydrogenase / enoyl-CoA hydratase / 3-hydroxybutyryl-CoA epimerase: P0L94_16585.
- 3-Oxopropanoate => Acetyl-CoA. 3-Oxopropanoate + CoA + NAD+ <=> Acetyl-CoA + CO2 + NADH + H+ (R00705, EC 1.2.1.18, 1.2.1.27). Catalysed by malonate-semialdehyde dehydrogenase (acetylating) / methylmalonate-semialdehyde dehydrogenase: P0L94_10870, P0L94_11005, P0L94_17965.
- 3-Oxopropanoate => Acetyl-CoA. 3-Oxopropanoate + CoA + NADP+ <=> Acetyl-CoA + CO2 + NADPH + H+ (R00706, EC 1.2.1.18). Catalysed by malonate-semialdehyde dehydrogenase (acetylating) / methylmalonate-semialdehyde dehydrogenase: P0L94_10870, P0L94_11005, P0L94_17965.
- Propanoyl-CoA => (S)-Methylmalonyl-CoA. ATP + Propanoyl-CoA + HCO3- <=> ADP + Orthophosphate + (S)-Methylmalonyl-CoA (R01859, EC 6.4.1.3). Catalysed by acetyl-CoA/propionyl-CoA/long-chain acyl-CoA carboxylase, biotin carboxylase, biotin carboxyl carrier protein: P0L94_09125; propionyl-CoA/long-chain acyl-CoA carboxylase carboxyl transferase subunit: P0L94_09090.
- Oxaloacetate + Propanoyl-CoA <=> 2-Methylcitrate. 2-Methylcitrate + CoA <=> Propanoyl-CoA + Oxaloacetate + H2O (R00931, EC 2.3.3.5). Catalysed by 2-methylcitrate synthase: P0L94_12120.
- 2-Methylcitrate => (Z)-But-2-ene-1,2,3-tricarboxylate. 2-Methylcitrate <=> (Z)-But-2-ene-1,2,3-tricarboxylate + H2O (R04424, EC 4.2.1.79). Catalysed by 2-methylcitrate dehydratase: P0L94_12130.
- (Z)-But-2-ene-1,2,3-tricarboxylate <=> (2S,3R)-3-Hydroxybutane-1,2,3-tricarboxylate. (2S,3R)-3-Hydroxybutane-1,2,3-tricarboxylate <=> (Z)-But-2-ene-1,2,3-tricarboxylate + H2O (R04425, EC 4.2.1.99). Catalysed by aconitate hydratase A / 2-methylisocitrate dehydratase: P0L94_04895.
- (2S,3R)-3-Hydroxybutane-1,2,3-tricarboxylate <=> Succinate. (2S,3R)-3-Hydroxybutane-1,2,3-tricarboxylate <=> Pyruvate + Succinate (R00409, EC 4.1.3.30). Catalysed by isocitrate/methylisocitrate lyase: P0L94_07585; methylisocitrate lyase: prpB (P0L94_12125).
- Propanoyl-CoA <=> Propionyladenylate. Propionyladenylate + CoA <=> AMP + Propanoyl-CoA (R00926, EC 6.2.1.1, 6.2.1.17). Catalysed by acetyl-CoA synthetase: acs (P0L94_01320), P0L94_15280, acsA (P0L94_16900); propionyl-CoA synthetase: P0L94_16440.
- Propionyladenylate <=> Propanoate. ATP + Propanoate <=> Diphosphate + Propionyladenylate (R01354, EC 6.2.1.1, 6.2.1.17). Catalysed by acetyl-CoA synthetase: acs, P0L94_15280, acsA; propionyl-CoA synthetase: P0L94_16440.
- Propanoyl phosphate <=> Propanoyl-CoA. Propanoyl-CoA + Orthophosphate <=> Propanoyl phosphate + CoA (R00921, EC 2.3.1.8). Catalysed by phosphate acetyltransferase: pta (P0L94_01215).
- 2-Oxobutanoate <=> Propanoyl-CoA. 2-Oxobutanoate + CoA <=> Propanoyl-CoA + Formate (R06987, EC 2.3.1.54). Catalysed by formate C-acetyltransferase: pflB (P0L94_07620).
- Thiamin diphosphate + 2-Oxobutanoate => 2-(alpha-Hydroxypropyl)thiamine diphosphate. 2-Oxobutanoate + Thiamin diphosphate <=> 2-(alpha-Hydroxypropyl)thiamine diphosphate + CO2 (R10996, EC 1.2.4.4). Catalysed by 2-oxoisovalerate dehydrogenase E1 component subunit alpha: pdhA (P0L94_05615), P0L94_13740; 2-oxoisovalerate dehydrogenase E1 component subunit beta: P0L94_05610, P0L94_13735.
- 2-(alpha-Hydroxypropyl)thiamine diphosphate + Enzyme N6-(lipoyl)lysine <=> Enzyme N6-(S-propyldihydrolipoyl)lysine + Thiamin diphosphate (R10997, EC 1.2.4.4). Catalysed by 2-oxoisovalerate dehydrogenase E1 component subunit alpha: pdhA, P0L94_13740; 2-oxoisovalerate dehydrogenase E1 component subunit beta: P0L94_05610, P0L94_13735.
- Enzyme N6-(S-propyldihydrolipoyl)lysine => Enzyme N6-(dihydrolipoyl)lysine + Propanoyl-CoA. Propanoyl-CoA + Enzyme N6-(dihydrolipoyl)lysine <=> CoA + Enzyme N6-(S-propyldihydrolipoyl)lysine (R10998, EC 2.3.1.168). Catalysed by 2-oxoisovalerate dehydrogenase E2 component (dihydrolipoyl transacylase): P0L94_05605, P0L94_13730.
- Enzyme N6-(dihydrolipoyl)lysine => Enzyme N6-(lipoyl)lysine. Enzyme N6-(dihydrolipoyl)lysine + NAD+ <=> Enzyme N6-(lipoyl)lysine + NADH + H+ (R07618, EC 1.8.1.4). Catalysed by dihydrolipoyl dehydrogenase: lpdA (P0L94_04805), lpdA (P0L94_06330).
- Propanoate <=> Propanoyl phosphate. ATP + Propanoate <=> ADP + Propanoyl phosphate (R01353, EC 2.7.2.1). Catalysed by acetate kinase: P0L94_01220.
- beta-Alanine <=> 3-Oxopropanoate. beta-Alanine + 2-Oxoglutarate <=> 3-Oxopropanoate + L-Glutamate (R00908, EC 2.6.1.19). Catalysed by 4-aminobutyrate aminotransferase / (S)-3-amino-2-methylpropionate transaminase / 5-aminovalerate transaminase: gabT (P0L94_18560).
- Acetyl-CoA => Malonyl-CoA. ATP + Acetyl-CoA + HCO3- <=> ADP + Orthophosphate + Malonyl-CoA (R00742, EC 6.4.1.2). Catalysed by acetyl-CoA/propionyl-CoA/long-chain acyl-CoA carboxylase, biotin carboxylase, biotin carboxyl carrier protein: P0L94_09125.
- (S)-Methylmalonate semialdehyde => Propanoyl-CoA. (S)-Methylmalonate semialdehyde + CoA + NAD+ <=> Propanoyl-CoA + CO2 + NADH + H+ (R00935, EC 1.2.1.27). Catalysed by malonate-semialdehyde dehydrogenase (acetylating) / methylmalonate-semialdehyde dehydrogenase: P0L94_10870, P0L94_11005, P0L94_17965.
- Succinate <=> Succinyl-CoA. ATP + Succinate + CoA <=> ADP + Orthophosphate + Succinyl-CoA (R00405, EC 6.2.1.5). Catalysed by succinyl-CoA synthetase alpha subunit: sucD (P0L94_09715); succinyl-CoA synthetase beta subunit: sucC (P0L94_09720).
- 2-Hydroxybutanoic acid <=> 2-Oxobutanoate. 2-Hydroxybutanoic acid + NAD+ <=> 2-Oxobutanoate + NADH + H+ (R01000, EC 1.1.1.27). Catalysed by L-lactate dehydrogenase: P0L94_15690.
- Propane-1,2-diol <=> (S)-Lactaldehyde. Propane-1,2-diol + NAD+ <=> (S)-Lactaldehyde + NADH + H+ (R02257, EC 1.1.1.77). Catalysed by lactaldehyde reductase: fucO (P0L94_07575).

Name of this pathway: Propanoate metabolism - Microbacter sp. GSS18
KEGG pathway mica00640
Class: Metabolism > Carbohydrate metabolism

## Modules complete in this genome
- Methylcitrate cycle (M00982)
